Biotin biosynthesis in Brevibacillus brevis NBRC 100599

Class: Cofactor biosynthesis. Proteins placed by automatic annotation (unreviewed entries).

Sub-pathway: 7,8-diaminononanoate from 8-amino-7-oxononanoate (SAM route)
Step 1 of 1: adenosylmethionine--8-amino-7-oxononanoate transaminase (EC 2.6.1.62). Genes: bioA (BBR47_54640, C0Z792)
  (8S)-8-amino-7-oxononanoate + S-adenosyl-L-methionine = S-adenosyl-4-methylsulfanyl-2-oxobutanoate + (7R,8S)-7,8-diammoniononanoate [RHEA:16861]

Sub-pathway: biotin from 7,8-diaminononanoate
Step 1 of 2: dethiobiotin synthase (EC 6.3.3.3). Genes: bioD (BBR47_54630, C0Z791)
  (7R,8S)-7,8-diammoniononanoate + CO2 + ATP = (4R,5S)-dethiobiotin + ADP + phosphate + 3 H(+) [RHEA:15805]
  (7R,8S)-8-amino-7-(carboxyamino)nonanoate + ATP = (4R,5S)-dethiobiotin + ADP + phosphate + H(+) [RHEA:63684]
Step 2 of 2: biotin synthase (EC 2.8.1.6). Genes: bioB (BBR47_54620, C0Z790)
  (4R,5S)-dethiobiotin + (sulfur carrier)-SH + 2 reduced [2Fe-2S]-[ferredoxin] + 2 S-adenosyl-L-methionine = (sulfur carrier)-H + biotin + 2 5'-deoxyadenosine + 2 L-methionine + 2 oxidized [2Fe-2S]-[ferredoxin] [RHEA:22060]

Not placed at a step:
Member: 8-amino-7-oxononanoate synthase (EC 2.3.1.47). Genes: bioF (BBR47_54610, C0Z789)
  6-carboxyhexanoyl-[ACP] + L-alanine + H(+) = (8S)-8-amino-7-oxononanoate + holo-[ACP] + CO2 [RHEA:42288]
